Exchange and demand reactions in unclassified Phascolarctobacterium (metagenomic species pangenome msp_1880)
Subsystem of Gut microbiome atlas model msp_1880, a genome-scale metabolic model of unclassified Phascolarctobacterium (metagenomic species pangenome msp_1880). It holds 109 reactions.

Boundary reactions, boundary, both ways: Cl-; Cu2+; Mg; Ca2+; H2O; H2; Fe2+; fe3; L-Alanine; L-Arginine; L-Asparagine; L-Aspartate; L-Cysteine; L-Glutamate; L-Glutamine; L-Histidine; L-Isoleucine; L-Leucine; L-Lysine; L-Methionine; L-Phenylalanine; L-Threonine; L-Tryptophan; L-Tyrosine; L-Valine; Glycine; L-Proline; Mn2+; Co2+; Folate; H+; Zn2+; L-Serine.
Boundary reactions, boundary, closed by default: Sulfate; NH3; Nitrite; O2; H2S; BIOT; Cytidine; Cytosine; D-Alanine; Deoxyguanosine; Deoxyinosine; Deoxyuridine; Glycerol; GSH; Guanine; Homocysteine; L-Inositol; Ornithine; PPi; XAN; 5'-Deoxyadenosine; Calomide; Cbl; Cys-Gly; Methanol; N-Acetyl-D-glucosamine; Putrescine; Spermidine; Taurine; Thiamin; Adenine; Nicotinamide; 4-Hydroxybenzoate; D-Glutamate; N-Acetyl-D-mannosamine; Siroheme; Menaquinone 7; 2-Demethylmenaquinone 8; Menaquinone 8; Ubiquinone-8; ABEE; Nicotinamide ribonucleotide; 1,2-Diacyl-sn-glycerol dioctadecanoyl; Oxalate; L-Fucose; Amylose; H2O2; Sulfite; N2.
Boundary reactions, boundary, leaves the system: Biomass; D-Lactate; Ethanol; Formate; CO2; Acetate; Succinate; Acetaldehyde; Choline; Acetoacetate; Fumarate; indol; Isovaleric acid.
Boundary reactions, boundary, enters the system: Phosphate; Adenosine; AMP; Deoxycytidine; D-Ribose; Heme; HYXN; Inosine; Niacin; Pyridoxal; Riboflavin; Uracil; Uridine; PAN.